A KEGG organism pathway
Organism: Vibrio tarriae (Prokaryotes > Bacteria > other Gammaproteobacteria > Vibrio)
The steps and any description are KEGG's general ones. This genome's genes are matched to them by orthology.
Only part of this genome's gene assignments is listed here.

Reaction sequence 1 (genes listed for only part of it):
(1) Pyruvate => (R)-2-Methylmalate. Reaction R07399.
(2) (R)-2-Methylmalate <=> 2-Methylmaleate. (R)-2-Methylmalate <=> 2-Methylmaleate + H2O (R03896, EC 4.2.1.35). Catalysed by 3-isopropylmalate/(R)-2-methylmalate dehydratase large subunit: leuC (CEQ48_06580); 3-isopropylmalate/(R)-2-methylmalate dehydratase small subunit: leuD (CEQ48_06575).
(3) 2-Methylmaleate <=> D-erythro-3-Methylmalate. 2-Methylmaleate + H2O <=> D-erythro-3-Methylmalate (R03898, EC 4.2.1.35). Catalysed by 3-isopropylmalate/(R)-2-methylmalate dehydratase large subunit: leuC; 3-isopropylmalate/(R)-2-methylmalate dehydratase small subunit: leuD.
(4) D-erythro-3-Methylmalate <=> 2-Oxobutanoate. 2-Oxobutanoate + CO2 + NADH + H+ <=> D-erythro-3-Methylmalate + NAD+ (R00994, EC 1.1.1.85). Catalysed by 3-isopropylmalate dehydrogenase: leuB (CEQ48_06585).

Further reactions:
  Pyruvate => (S)-2-Acetolactate. (S)-2-Acetolactate + CO2 <=> 2 Pyruvate (R00226, EC 2.2.1.6). Catalysed by acetolactate synthase I/II/III large subunit: CEQ48_18805; acetolactate synthase I/III small subunit: CEQ48_06625; acetolactate synthase II small subunit: CEQ48_18800.
  Itaconate <=> Itaconyl-CoA. ATP + Itaconate + CoA <=> ADP + Orthophosphate + Itaconyl-CoA (R02404, EC 6.2.1.5). Catalysed by succinyl-CoA synthetase alpha subunit: CEQ48_08545; succinyl-CoA synthetase beta subunit: CEQ48_08540.

Name of this pathway: C5-Branched dibasic acid metabolism - Vibrio tarriae
KEGG pathway vti00660
Class: Metabolism > Carbohydrate metabolism
